Enzyme classification > EC_5 isomerases > EC_5.3 intramolecular oxidoreductase
Tripterygium wilfordii, MapMan bin assignment (PLAZA 5.0)

Identifier: 50.5.3
Parent bin: Enzyme classification > EC_5 isomerases

Genes assigned to this bin (2):
- TWI32G0580
- TWI34G1113
